A KEGG organism pathway
Organism: Aotus nancymaae (Ma's night monkey) (Eukaryotes > Animals > Mammals > Primates)
Genes are placed on KEGG's reference pathway by orthology. The organism may not use every step.

Interactions and regulation (reference wiring, genes placed by orthology):
  CRH activates CRHR1/CRHR2.
  CRHR1/CRHR2 activates 105727565 [GNAS]/105727567 [GNAS].
  105727565 [GNAS]/105727567 [GNAS] activates ADCY1 group (ADCY1, ADCY2, ADCY3, ADCY4, ADCY5, ADCY6, ADCY7, ADCY8, ADCY9).
  ADCY1 group activates 3',5'-Cyclic AMP.
  3',5'-Cyclic AMP activates PRKACB group (PRKACB, PRKACG, PRKACA, 105718960 [PKA], 105731947 [PKA]).
  PRKACB group activates CACNA1C group (CACNA1C, CACNA1D, CACNA1F, CACNA1S).
  PRKACB group activates RAP1A/RAP1B and CREB1 group (CREB1, ATF2, ATF4, CREB3L3, CREB3L1, CREB3, CREB3L2, CREB3L4, CREB5, ATF6B) by phosphorylation.
  RAP1A/RAP1B activates BRAF.
  BRAF activates MAP2K1/MAP2K2 by phosphorylation.
  MAP2K1/MAP2K2 activates MAPK3/MAPK1 by phosphorylation.
  MAPK3/MAPK1 activates NR4A1 by phosphorylation.
  NR4A1 induces expression of POMC.
  CREB1 group induces expression of POMC.
  The complex of MEN1 + ASH2L group (ASH2L, RBBP5, WDR5, WDR5B, KMT2A, KMT2D) induces expression of CDKN2C, CDKN2B, CDKN2A and CDKN1B.
  CDKN2A inhibits the complex of CCND1 + CDK4/CDK6/105713363 [CDK4].
  The complex of CCND1 + CDK4/CDK6/105713363 [CDK4] phosphorylates RB1.
  RB1 has lost its interaction with E2F1/E2F2/E2F3.
  CDKN2B inhibits the complex of CCND1 + CDK4/CDK6/105713363 [CDK4].
  CDKN2C inhibits the complex of CCND1 + CDK4/CDK6/105713363 [CDK4].
  CDKN1B inhibits the complex of CDK2 + CCNE1/CCNE2/105721688 [CCNE].
  The complex of CDK2 + CCNE1/CCNE2/105721688 [CCNE] phosphorylates RB1.
  RASD1 has lost its interaction with GNAI1/GNAI2/GNAI3.
  GNAI1/GNAI2/GNAI3 inhibits ADCY1 group.
  Calcium cation activates CAMK2B group (CAMK2B, CAMK2A, CAMK2G, CAMK2D, 105726635 [CAMK2]).
  CAMK2B group activates RAP1A/RAP1B.
  2,3,7,8-Tetrachlorodibenzodioxin binds the complex of AHR + AIP/AIPL1.
  The complex of AHR + ARNT induces expression of CDKN1B.
  CDKN1A inhibits the complex of CDK2 + CCNE1/CCNE2/105721688 [CCNE].
  USP8 activates EGFR/135271862 [EGFR].
  EGFR/135271862 [EGFR] indirectly activates MAPK3/MAPK1.
  POMC activates the complex of MRAP + MC2R.
  AGT activates AGTR1.
  AGTR1 activates GNA11/105725245 [GNAQ].
  GNA11/105725245 [GNAQ] activates PLCB1 group (PLCB1, PLCB4, PLCB2, PLCB3).
  PLCB1 group activates D-myo-Inositol 1,4,5-trisphosphate.
  D-myo-Inositol 1,4,5-trisphosphate activates ITPR1/ITPR2/ITPR3.
  MC2R activates 105727565 [GNAS]/105727567 [GNAS].
  PRKACB group inhibits KCNK2.
  PRKACB group activates NR5A1, NR4A1, SP1, PBX1 and CREB1 group.
  NR5A1 induces expression of CYP11B1, CYP17A1, STAR and NCEH1.
  CREB1 group induces expression of STAR, CYP11B1, CYP17A1 and NCEH1.
  PBX1 induces expression of CYP11B1, CYP17A1, STAR and NCEH1.
  SP1 induces expression of CYP11B1, CYP17A1, STAR and NCEH1.
  NR4A1 induces expression of CYP11B1, CYP17A1, STAR and NCEH1.
  Calcium cation inhibits KCNK2.
  WNT2 group (WNT2, WNT2B, WNT4, WNT5A, WNT5B, WNT6, WNT7A, WNT7B, WNT8A, WNT9B, WNT9A, WNT10B, WNT10A, WNT11, WNT16, WNT1) activates FZD7 group (FZD7, FZD1, FZD2, FZD3, FZD4, FZD5, FZD8, FZD6, FZD9, FZD10).
  FZD7 group activates DVL3/DVL2/DVL1.
  DVL3/DVL2/DVL1 inhibits GSK3B.
  GSK3B inhibits the complex of APC2/APC + AXIN1/AXIN2 + CTNNB1 by phosphorylation.
  The complex of APC2/APC + AXIN1/AXIN2 + CTNNB1 activates TCF7 group (TCF7, TCF7L1, TCF7L2, LEF1).

Genes:
  WNT2 (105720427): wingless-type MMTV integration site family, member 2 [K00182]
  WNT2B (105726973): wingless-type MMTV integration site family, member 2 [K00182]
  WNT4 (105708630): wingless-type MMTV integration site family, member 4 [K00408]
  WNT5A (105722931): wingless-type MMTV integration site family, member 5 [K00444]
  WNT5B (105733743): wingless-type MMTV integration site family, member 5 [K00444]
  WNT6 (105712926): wingless-type MMTV integration site family, member 6 [K00445]
  CYP11B1 (105728099): steroid 11beta-monooxygenase [K00497; EC 1.14.15.4]
  CYP11A1 (105733476): cholesterol monooxygenase (side-chain-cleaving) [K00498; EC 1.14.15.6]
  CYP17A1 (105708253): steroid 17alpha-monooxygenase / 17alpha-hydroxyprogesterone deacetylase [K00512; EC 1.14.14.19, 1.14.14.32]
  CYP21A2 (105706379): steroid 21-monooxygenase [K00513; EC 1.14.14.16]
  WNT7A (105730979): wingless-type MMTV integration site family, member 7 [K00572]
  WNT7B (110567846): wingless-type MMTV integration site family, member 7 [K00572]
  WNT8A (105704730): protein Wnt-8a [K00714]
  WNT9B (105711194): wingless-type MMTV integration site family, member 9 [K01064]
  WNT9A (105731063): wingless-type MMTV integration site family, member 9 [K01064]
  WNT10B (105709430): wingless-type MMTV integration site family, member 10 [K01357]
  WNT10A (105712706): wingless-type MMTV integration site family, member 10 [K01357]
  WNT11 (105729006): wingless-type MMTV integration site family, member 11 [K01384]
  WNT16 (105732008): wingless-type MMTV integration site family, member 16 [K01558]
  FH (105711116): fumarate hydratase, class II [K01679; EC 4.2.1.2]
  APC2 (105705869): adenomatosis polyposis coli protein [K02085]
  APC (105729395): adenomatosis polyposis coli protein [K02085]
  105713363: cyclin-dependent kinase 4 [K02089; EC 2.7.11.22]
  CDK4 (105729110): cyclin-dependent kinase 4 [K02089; EC 2.7.11.22]
  CDK6 (105716216): cyclin-dependent kinase 6 [K02091; EC 2.7.11.22]
  CTNNB1 (105722553): catenin beta 1 [K02105]
  AXIN1 (105728349): axin 1 [K02157]
  CDK2 (105715927): cyclin-dependent kinase 2 [K02206; EC 2.7.11.22]
  FZD2 (105711307): frizzled 2 [K02235]
  FZD3 (105705425): frizzled 3 [K02329]
  DVL3 (105720661): segment polarity protein dishevelled [K02353]
  DVL2 (105720770): segment polarity protein dishevelled [K02353]
  DVL1 (105727794): segment polarity protein dishevelled [K02353]
  FZD4 (105728932): frizzled 4 [K02354]
  FZD5 (105712875): frizzled 5/8 [K02375]
  FZD8 (135271390): frizzled 5/8 [K02375]
  FZD6 (105732756): frizzled 6 [K02376]
  FZD7 (105712905): frizzled 1/7 [K02432]
  FZD1 (105716230): frizzled 1/7 [K02432]
  TCF7 (105708982): transcription factor 7 [K02620]
  FZD9 (105714902): frizzled 9/10 [K02842]
  FZD10 (105719709): frizzled 9/10 [K02842]
  GSK3B (105725013): glycogen synthase kinase 3 beta [K03083; EC 2.7.11.26]
  WNT1 (105709432): wingless-type MMTV integration site family, member 1 [K03209]
  AGTR1 (105706627): (RefSeq) type-1 angiotensin II receptor [K04166]
  MC2R (105730995): melanocortin 2 receptor [K04200]
  PRKACB (105710314): cAMP-dependent protein kinase catalytic subunit beta isoform X1 [K04345; EC 2.7.11.11]
  PRKACG (105718555): LOW QUALITY PROTEIN: cAMP-dependent protein kinase catalytic subunit gamma [K04345; EC 2.7.11.11]
  105718960: protein kinase A [K04345; EC 2.7.11.11]
  PRKACA (105720944): cAMP-dependent protein kinase catalytic subunit alpha isoform X1 [K04345; EC 2.7.11.11]
  105731947: protein kinase A [K04345; EC 2.7.11.11]
  RAP1A (105727940): Ras-related protein Rap-1A [K04353]
  EGFR (105721853): epidermal growth factor receptor [K04361; EC 2.7.10.1]
  135271862: epidermal growth factor receptor [K04361; EC 2.7.10.1]
  BRAF (105713739): B-Raf proto-oncogene serine/threonine-protein kinase [K04365; EC 2.7.11.1]
  MAP2K1 (105718717): mitogen-activated protein kinase kinase 1 [K04368; EC 2.7.12.2]
  MAP2K2 (105706136): mitogen-activated protein kinase kinase 2 [K04369; EC 2.7.12.2]
  MAPK3 (105725499): mitogen-activated protein kinase 1/3 [K04371; EC 2.7.11.24]
  MAPK1 (105726903): mitogen-activated protein kinase 1/3 [K04371; EC 2.7.11.24]
  ATF4 (105721811): cyclic AMP-dependent transcription factor ATF-4 [K04374]
  AXIN2 (105718202): axin 2 [K04385]
  ATF2 (105730599): cyclic AMP-dependent transcription factor ATF-2 [K04450]
  NR4A1 (105715819): nuclear receptor subfamily 4 group A member 1 [K04465]
  TCF7L1 (105707914): transcription factor 7-like 1 [K04490]
  TCF7L2 (105714167): transcription factor 7-like 2 [K04491]
  LEF1 (105706285): lymphoid enhancer-binding factor 1 [K04492]
  CCND1 (105717648): G1/S-specific cyclin-D1 [K04503]
  CAMK2B (105708081): calcium/calmodulin-dependent protein kinase type II subunit beta isoform X1 [K04515; EC 2.7.11.17]
  CAMK2A (105716406): calcium/calmodulin-dependent protein kinase type II subunit alpha isoform X2 [K04515; EC 2.7.11.17]
  CAMK2G (105722581): calcium/calmodulin-dependent protein kinase type II subunit gamma isoform X1 [K04515; EC 2.7.11.17]
  105726635: calcium/calmodulin-dependent protein kinase (CaM kinase) II [K04515; EC 2.7.11.17]
  CAMK2D (105731929): calcium/calmodulin-dependent protein kinase type II subunit delta isoform X1 [K04515; EC 2.7.11.17]
  CRHR1 (105711245): corticotropin releasing hormone receptor 1 [K04578]
  CRHR2 (105732861): corticotropin releasing hormone receptor 2 [K04579]
  GNAI1 (105726943): guanine nucleotide-binding protein G(i) subunit alpha [K04630]
  GNAI2 (105727720): guanine nucleotide-binding protein G(i) subunit alpha [K04630]
  GNAI3 (105727858): guanine nucleotide-binding protein G(i) subunit alpha [K04630]
  105727565: guanine nucleotide-binding protein G(s) subunit alpha [K04632]
  105727567: guanine nucleotide-binding protein G(s) subunit alpha [K04632]
  105725245: guanine nucleotide-binding protein G(q) subunit alpha [K04634]
  GNA11 (105706181): guanine nucleotide-binding protein subunit alpha-11 [K04635]
  SP1 (105715866): transcription factor Sp1 [K04684]
  CDKN2B (105715594): cyclin-dependent kinase inhibitor 2B [K04685]
  CACNA1C (105733730): voltage-dependent calcium channel L type alpha-1C [K04850]
  CACNA1D (105722924): voltage-dependent calcium channel L type alpha-1D [K04851]
  CACNA1F (105730410): voltage-dependent calcium channel L type alpha-1F [K04853]
  CACNA1G (105724741): voltage-dependent calcium channel T type alpha-1G [K04854]
  CACNA1H (105728370): voltage-dependent calcium channel T type alpha-1H [K04855]
  CACNA1I (105721755): voltage-dependent calcium channel T type alpha-1I [K04856]
  CACNA1S (105721932): voltage-dependent calcium channel L type alpha-1S [K04857]
  KCNA4 (105717230): potassium voltage-gated channel Shaker-related subfamily A member 4 [K04877]
  KCNK2 (105722258): potassium channel subfamily K member 2 [K04913]
  KCNK3 (105733231): potassium channel subfamily K member 3 [K04914]
  ITPR1 (105730754): inositol 1,4,5-trisphosphate receptor type 1 [K04958]
  ITPR2 (105720568): inositol 1,4,5-trisphosphate receptor type 2 isoform X1 [K04959]
  ITPR3 (105723551): inositol 1,4,5-trisphosphate receptor type 3 [K04960]
  POMC (105717891): proopiomelanocortin [K05228]
  CRH (105724853): corticotropin-releasing hormone [K05256]
  PLCB1 (105719088): 1-phosphatidylinositol 4,5-bisphosphate phosphodiesterase beta-1 isoform X1 [K05858; EC 3.1.4.11]
  PLCB4 (105719371): 1-phosphatidylinositol 4,5-bisphosphate phosphodiesterase beta-4 isoform X1 [K05858; EC 3.1.4.11]
  PLCB2 (105724146): 1-phosphatidylinositol 4,5-bisphosphate phosphodiesterase beta-2 isoform X1 [K05858; EC 3.1.4.11]
  PLCB3 (105724477): 1-phosphatidylinositol 4,5-bisphosphate phosphodiesterase beta-3 isoform X1 [K05858; EC 3.1.4.11]
  CREB1 (105712804): cyclic AMP-responsive element-binding protein 1 [K05870]
  RB1 (105725921): retinoblastoma-associated protein [K06618]
  E2F3 (105733899): transcription factor E2F3 [K06620]
  CDKN2A (105715592): cyclin-dependent kinase inhibitor 2A [K06621]
  CDKN2C (105705126): cyclin-dependent kinase inhibitor 2C [K06622]
  CDKN1B (105713873): cyclin-dependent kinase inhibitor 1B [K06624]
  CDKN1A (105723503): cyclin-dependent kinase inhibitor 1A [K06625]
  CCNE1 (105714488): G1/S-specific cyclin-E1 [K06626]
  105721688: G1/S-specific cyclin-E1 [K06626]
  CCNE2 (105727821): G1/S-specific cyclin-E1 [K06626]
  RAP1B (105711998): Ras-related protein Rap-1B [K07836]
  RASD1 (105706513): RAS, dexamethasone-induced Ras-related protein 1 [K07843]
  ADCY1 (105721461): adenylate cyclase type 1 [K08041; EC 4.6.1.1]
  ADCY2 (105732981): adenylate cyclase type 2 [K08042; EC 4.6.1.1]
  ADCY3 (105717935): adenylate cyclase type 3 isoform X1 [K08043; EC 4.6.1.1]
  ADCY4 (105727843): adenylate cyclase type 4 isoform X1 [K08044; EC 4.6.1.1]
  ADCY5 (105733651): adenylate cyclase type 5 isoform X2 [K08045; EC 4.6.1.1]
  ADCY6 (105709451): adenylate cyclase type 6 isoform X3 [K08046; EC 4.6.1.1]
  ADCY7 (105730804): adenylate cyclase type 7 [K08047; EC 4.6.1.1]
  ADCY8 (105723783): adenylate cyclase type 8 isoform X1 [K08048; EC 4.6.1.1]
  ADCY9 (105709814): adenylate cyclase type 9 isoform X1 [K08049; EC 4.6.1.1]
  NR5A1 (105721215): steroidogenic factor 1 [K08560]
  CREB5 (105713960): cyclic AMP-responsive element-binding protein 5 [K09047]
  CREB3L3 (105705836): cyclic AMP-responsive element-binding protein 3 [K09048]
  CREB3L1 (105717325): cyclic AMP-responsive element-binding protein 3 [K09048]
  CREB3 (105724596): cyclic AMP-responsive element-binding protein 3 [K09048]
  CREB3L2 (105726304): cyclic AMP-responsive element-binding protein 3 [K09048]
  CREB3L4 (105733619): cyclic AMP-responsive element-binding protein 3 [K09048]
  ATF6B (105706381): cyclic AMP-dependent transcription factor ATF-6 beta [K09049]
  AHR (105716141): aryl hydrocarbon receptor [K09093]
  ARNT (105724218): aryl hydrocarbon receptor nuclear translocator [K09097]
  KMT2A (105729547): [histone H3]-lysine4 N-trimethyltransferase MLL1 [K09186; EC 2.1.1.354]
  KMT2D (105709457): histone-lysine N-methyltransferase 2D isoform X1 [K09187; EC 2.1.1.354]
  PBX1 (105728497): pre-B-cell leukemia transcription factor 1 [K09355]
  E2F2 (105708552): transcription factor E2F2 [K09389]
  AGT (105722357): angiotensinogen [K09821]
  USP8 (105710059): (RefSeq) ubiquitin carboxyl-terminal hydrolase 8 [K11839; EC 3.4.19.12]
  LDLR (105705784): (RefSeq) low-density lipoprotein receptor [K12473]
  PDE11A (105733418): dual 3',5'-cyclic-AMP and -GMP phosphodiesterase 11 [K13298; EC 3.1.4.17, 3.1.4.35]
  SCARB1 (105713436): (RefSeq) scavenger receptor class B member 1 isoform X1 [K13885]
  NCEH1 (105727028): neutral cholesterol ester hydrolase 1 [K14349; EC 3.1.1.-]
  RBBP5 (105722127): COMPASS component SWD1 [K14961]
  WDR5 (105712250): COMPASS component SWD3 [K14963]
  WDR5B (105733679): COMPASS component SWD3 [K14963]
  ASH2L (105733520): Set1/Ash2 histone methyltransferase complex subunit ASH2 [K14964]
  MEN1 (105724458): menin [K14970]
  105728522: calcium release-activated calcium channel protein 1 [K16056]
  STAR (105733521): steroidogenic acute regulatory protein, mitochondrial [K16931]
  E2F1 (105719040): transcription factor E2F1 [K17454]
  AIP (105717622): AH receptor-interacting protein [K17767]
  AIPL1 (105722807): AH receptor-interacting protein [K17767]
  PDE8A (105714820): high affinity cAMP-specific and IBMX-insensitive 3',5'-cyclic phosphodiesterase 8 [K18437; EC 3.1.4.53]
  PDE8B (105723884): high affinity cAMP-specific and IBMX-insensitive 3',5'-cyclic phosphodiesterase 8 [K18437; EC 3.1.4.53]
  MRAP (105713018): melanocortin-2 receptor accessory protein [K22398]
  ARMC5 (105729260): armadillo repeat-containing protein 5 [K22499]

The pathway described above: Cushing syndrome - Aotus nancymaae (Ma's night monkey)
KEGG pathway anan04934
Class: Human Diseases > Endocrine and metabolic disease
